One subsystem of Brevinema_sp__NWS_MAG_00002__testmultiplegenomes_RAST_fbamodel_SEED_model (TheMEMOLab/SalmonMicrobialGenomeAtlas_SMGA), a genome-scale metabolic model of Brevinema sp.: 6 reactions and 5 genes.
The model file names no subsystems; reactions are grouped by the subsystem or pathway that their identifiers have in BiGG, VMH, KEGG or MetaCyc, so a group may be only a fragment of its pathway.

reaction | equation | compartment | EC | gene rule | PMID
3 oxo glutaryl acp methyl ester synthase | Malonyl-acyl-carrierprotein- + Malonyl-acp-methyl-ester ⇌ CO2 + ACP + 3-Ketoglutaryl-ACP-methyl-ester | cytosol_0 | - | Brevinema_sp._NWS_MAG_00002__testmultiplegenomes.RAST.CDS.1031 | -
3-oxo-glutaryl-[acp] methyl ester reductase | NADPH + H+ + 3-Ketoglutaryl-ACP-methyl-ester ⇌ NADP + 3-Hydroxyglutaryl-ACP-methyl-ester | cytosol_0 | 1.1.1.100 | Brevinema_sp._NWS_MAG_00002__testmultiplegenomes.RAST.CDS.1030 | -
RXN-11477 | 3-Hydroxyglutaryl-ACP-methyl-ester → H2O + Enoylglutaryl-ACP-methyl-esters | cytosol_0 | 4.2.1.59 | Brevinema_sp._NWS_MAG_00002__testmultiplegenomes.RAST.CDS.908 | -
RXN-11478 | NADPH + H+ + Enoylglutaryl-ACP-methyl-esters ⇌ NADP + Glutaryl-ACP-methyl-esters | cytosol_0 | 1.3.1.10 | Brevinema_sp._NWS_MAG_00002__testmultiplegenomes.RAST.CDS.668 | -
3-oxo-pimeloyl-[acp] methyl ester reductase | NADPH + H+ + 3-Ketopimeloyl-ACP-methyl-esters ⇌ NADP + 3-hydroxypimeloyl-ACP-methyl-esters | cytosol_0 | 1.1.1.100 | Brevinema_sp._NWS_MAG_00002__testmultiplegenomes.RAST.CDS.743 or Brevinema_sp._NWS_MAG_00002__testmultiplegenomes.RAST.CDS.1030 | -
RXN-11481 | 3-hydroxypimeloyl-ACP-methyl-esters → H2O + Enoylpimeloyl-ACP-methyl-esters | cytosol_0 | 4.2.1.59 | Brevinema_sp._NWS_MAG_00002__testmultiplegenomes.RAST.CDS.908 | -

Subsystem: biotin biosynthesis I